# Carbohydrate metabolism > plastidial glycolysis

Organism: Allium sativum
Source: MapMan bin assignment (PLAZA 5.0)

Carbohydrate metabolism > plastidial glycolysis > ATP-dependent phosphofructokinase (2):
Asa3G00817, Asa7G03325

Carbohydrate metabolism > plastidial glycolysis > fructose-1,6-bisphosphate aldolase (3):
- Asa5G04464
- Asa8G02646
- Asa8G05696

Carbohydrate metabolism > plastidial glycolysis > triosephosphate isomerase (1):
Asa2G01667

Carbohydrate metabolism > plastidial glycolysis > glyceraldehyde 3-phosphate dehydrogenase (1):
- Asa7G05086

Carbohydrate metabolism > plastidial glycolysis > phosphoglycerate kinase (1):
Asa0G02105

Carbohydrate metabolism > plastidial glycolysis > phosphoglycerate mutase (1):
Asa8G02292

Carbohydrate metabolism > plastidial glycolysis > enolase (2):
Asa0G03235, Asa8G04032

Carbohydrate metabolism > plastidial glycolysis > pyruvate kinase (4):
- Asa1G01019
- Asa4G01555
- Asa5G00965
- Asa7G07506

Identifier: 3.12
Parent bin: Carbohydrate metabolism
Child terms with annotated genes: Carbohydrate metabolism > plastidial glycolysis > ATP-dependent phosphofructokinase (2); Carbohydrate metabolism > plastidial glycolysis > fructose-1,6-bisphosphate aldolase (3); Carbohydrate metabolism > plastidial glycolysis > triosephosphate isomerase (1); Carbohydrate metabolism > plastidial glycolysis > glyceraldehyde 3-phosphate dehydrogenase (1); Carbohydrate metabolism > plastidial glycolysis > phosphoglycerate kinase (1); Carbohydrate metabolism > plastidial glycolysis > phosphoglycerate mutase (1); Carbohydrate metabolism > plastidial glycolysis > enolase (2); Carbohydrate metabolism > plastidial glycolysis > pyruvate kinase (4)
